Alanine, aspartate and glutamate metabolism - Paucilactobacillus oligofermentans
KEGG pathway lol00250
Organism: Paucilactobacillus oligofermentans (Prokaryotes > Bacteria > Bacilli > Paucilactobacillus)
Projected from a reference pathway through KEGG orthologs, so not all of it need apply to this organism.
Class: Metabolism > Amino acid metabolism

Reactions:
  Succinate semialdehyde => Succinate. Succinate semialdehyde + NAD+ + H2O <=> Succinate + NADH + H+ (R00713, EC 1.2.1.16). Catalysed by succinate-semialdehyde dehydrogenase / glutarate-semialdehyde dehydrogenase: gabD1 (LACOL_0249), gabD2 (LACOL_0641).
  Succinate semialdehyde => Succinate. Succinate semialdehyde + NADP+ + H2O <=> Succinate + NADPH + H+ (R00714, EC 1.2.1.16, 1.2.1.79). Catalysed by succinate-semialdehyde dehydrogenase / glutarate-semialdehyde dehydrogenase: gabD1, gabD2.
  L-Glutamate => L-Glutamine. ATP + L-Glutamate + Ammonia <=> ADP + Orthophosphate + L-Glutamine (R00253, EC 6.3.1.2). Catalysed by glutamine synthetase: glnA (LACOL_0784).
  L-Glutamine => Ammonia + L-Glutamate. L-Glutamine + H2O <=> L-Glutamate + Ammonia (R00256, EC 3.5.1.2, 6.3.5.5). Catalysed by carbamoyl-phosphate synthase large subunit: carB (LACOL_0916), pyrAB (LACOL_1663); carbamoyl-phosphate synthase small subunit: carA (LACOL_0915), pyrAA (LACOL_1664); phosphoribosylformylglycinamidine synthase subunit PurQ / glutaminase: purQ (LACOL_0298).
  L-Glutamine => Carbamoyl phosphate. 2 ATP + L-Glutamine + HCO3- + H2O <=> 2 ADP + Orthophosphate + L-Glutamate + Carbamoyl phosphate (R00575, EC 6.3.5.5). Catalysed by carbamoyl-phosphate synthase large subunit: carB, pyrAB; carbamoyl-phosphate synthase small subunit: carA, pyrAA.
  L-Glutamine => D-Glucosamine 6-phosphate. L-Glutamine + D-Fructose 6-phosphate <=> L-Glutamate + D-Glucosamine 6-phosphate (R00768, EC 2.6.1.16). Catalysed by glutamine---fructose-6-phosphate transaminase (isomerizing): glmS (LACOL_1351).
  L-Glutamine => 5-Phosphoribosylamine. 5-Phosphoribosylamine + Diphosphate + L-Glutamate <=> L-Glutamine + 5-Phospho-alpha-D-ribose 1-diphosphate + H2O (R01072, EC 2.4.2.14). Catalysed by amidophosphoribosyltransferase: purF (LACOL_0300).
  L-Asparagine => L-Aspartate. L-Asparagine + H2O <=> L-Aspartate + Ammonia (R00485, EC 3.5.1.1). Catalysed by L-asparaginase: asnA (LACOL_1334).
  L-Aspartate <=> D-Aspartate (R00491, EC 5.1.1.13). Catalysed by aspartate racemase: LACOL_1713.
  L-Aspartate <=> L-Asparagine. ATP + L-Aspartate + L-Glutamine + H2O <=> AMP + Diphosphate + L-Asparagine + L-Glutamate (R00578, EC 6.3.5.4). Catalysed by asparagine synthase (glutamine-hydrolysing): LACOL_1710.
  L-Aspartate => N6-(1,2-Dicarboxyethyl)-AMP. GTP + IMP + L-Aspartate <=> GDP + Orthophosphate + N6-(1,2-Dicarboxyethyl)-AMP (R01135, EC 6.3.4.4). Catalysed by adenylosuccinate synthase: purA (LACOL_1687).
  N6-(1,2-Dicarboxyethyl)-AMP => Fumarate. N6-(1,2-Dicarboxyethyl)-AMP <=> Fumarate + AMP (R01083, EC 4.3.2.2). Catalysed by adenylosuccinate lyase: purB (LACOL_1686).
  L-Aspartate => N-Carbamoyl-L-aspartate. Carbamoyl phosphate + L-Aspartate <=> Orthophosphate + N-Carbamoyl-L-aspartate (R01397, EC 2.1.3.2). Catalysed by aspartate carbamoyltransferase catalytic subunit: pyrB (LACOL_1666).
  L-Aspartate => N-(L-Arginino)succinate. ATP + L-Citrulline + L-Aspartate <=> AMP + Diphosphate + N-(L-Arginino)succinate (R01954, EC 6.3.4.5). Catalysed by argininosuccinate synthase: LACOL_1382.
  N-(L-Arginino)succinate => Fumarate. N-(L-Arginino)succinate <=> Fumarate + L-Arginine (R01086, EC 4.3.2.1). Catalysed by argininosuccinate lyase: LACOL_1381.
